Organism: Neoasaia chiangmaiensis. Proteins placed by automatic annotation (unreviewed entries).

Member: apolipoprotein N-acyltransferase (EC 2.3.1.269). Genes: lnt (A0U93_07740, A0A1U9KPZ5)
  N-terminal S-1,2-diacyl-sn-glyceryl-L-cysteinyl-[lipoprotein] + a glycerophospholipid = N-acyl-S-1,2-diacyl-sn-glyceryl-L-cysteinyl-[lipoprotein] + a 2-acyl-sn-glycero-3-phospholipid + H(+) [RHEA:48228]

Pathway: lipoprotein biosynthesis (N-acyl transfer) (protein modification) in Neoasaia chiangmaiensis.
